Organism: Kroppenstedtia eburnea. Proteins placed by automatic annotation (unreviewed entries).

Sub-pathway: D-fructose 6-phosphate from N-acetylneuraminate
Step 3 of 5: N-acylglucosamine-6-phosphate 2-epimerase (EC 5.1.3.9). Genes: nanE (SAMN05421790_10682, A0A1N7MH11)
  an N-acyl-D-glucosamine 6-phosphate = an N-acyl-D-mannosamine 6-phosphate [RHEA:23932]
Step 5 of 5: glucosamine-6-phosphate deaminase (EC 3.5.99.6). Genes: nagB (SAMN05421790_11264, A0A1N7PF83)
  alpha-D-glucosamine 6-phosphate + H2O = beta-D-fructose 6-phosphate + NH4(+) [RHEA:12172]

Pathway: N-acetylneuraminate degradation (amino-sugar metabolism) in Kroppenstedtia eburnea.
